Amino acid metabolism > biosynthesis > shikimate family > phenylalanine and tyrosine > prephenate aminotransferase (PPA-AT)
Ceratophyllum demersum, MapMan bin assignment (PLAZA 5.0)

Identifier: 4.1.5.2.2
Parent bin: Amino acid metabolism > biosynthesis > shikimate family > phenylalanine and tyrosine

Genes assigned to this bin (1):
- CDE03G0458
